Glycine and Serine Metabolism in Sphingomonas sanxanigenens DSM 19645 NX02
Subsystem of EMBL GEMs Sphingomonas sanxanigenens DSM 19645 NX02, a genome-scale metabolic model of Sphingomonas sanxanigenens DSM 19645 NX02. It holds 9 reactions and 13 genes.
The model file names no subsystems; reactions are grouped by the subsystem or pathway that their identifiers have in BiGG, VMH, KEGG or MetaCyc, so a group may be only a fragment of its pathway.

1. D-serine dehydrogenase
   Nicotinamide adenine dinucleotide phosphate + D-Serine <=> 2-Aminomalonate semialdehyde + H+ + Nicotinamide adenine dinucleotide phosphate - reduced  (cytosol)
   Genes: WP_025290740.1 or WP_025291525.1

2. L-serine dehydrogenase, EC 1.1.1.276
   Nicotinamide adenine dinucleotide phosphate + L-Serine <=> 2-Aminomalonate semialdehyde + H+ + Nicotinamide adenine dinucleotide phosphate - reduced  (cytosol)
   Genes: WP_025290740.1 or WP_025291525.1 or WP_025295016.1

3. Glycerate kinase, EC 2.7.1.31
   ATP + (R)-Glycerate => D-Glycerate 2-phosphate + ADP + H+  (cytosol)
   Genes: WP_047099813.1

4. Phosphoglycerate dehydrogenase, EC 1.1.1.95
   3-Phospho-D-glycerate + Nicotinamide adenine dinucleotide => 3-Phosphohydroxypyruvate + H+ + Nicotinamide adenine dinucleotide - reduced  (cytosol)
   Genes: WP_025293597.1 or WP_025295186.1

5. Phosphoserine transaminase, EC 2.6.1.52
   3-Phosphohydroxypyruvate + L-Glutamate => 2-Oxoglutarate + O-Phospho-L-serine  (cytosol)
   Genes: WP_025295187.1

6. Phosphoserine phosphatase (L-serine), EC 3.1.3.3
   H2O + O-Phospho-L-serine => Phosphate + L-Serine  (cytosol)
   Genes: WP_025291146.1 or WP_025294760.1

7. Glycine hydroxymethyltransferase, reversible, EC 2.1.2.1
   L-Serine + 5,6,7,8-Tetrahydrofolate <=> Glycine + H2O + 5,10-Methylenetetrahydrofolate  (cytosol)
   Genes: WP_025295567.1

8. Glycine C-acetyltransferase, EC 2.3.1.37
   Acetyl-CoA + Glycine <=> L-2-Amino-3-oxobutanoate + Coenzyme A  (cytosol)
   Genes: WP_047099807.1

9. L-serine deaminase, EC 4.3.1.19
   L-Serine => Ammonium + Pyruvate  (cytosol)
   Genes: WP_025293916.1 or WP_025294038.1